Organism: Phyllostachys edulis
Source: MapMan bin assignment (PLAZA 5.0)

Genes assigned to this bin (5):
PH02Gene47007, PH02Gene30769, PH02Gene19598, PH02Gene46815, PH02Gene15962

MapMan bin: Protein homeostasis > ubiquitin-proteasome system > ubiquitin-fold protein deconjugation > ubiquitin deconjugation > UBP deubiquitinase activities > deubiquitinase (UBP1-2)
Identifier: 19.2.3.1.1.1
Parent bin: Protein homeostasis > ubiquitin-proteasome system > ubiquitin-fold protein deconjugation > ubiquitin deconjugation > UBP deubiquitinase activities
